Organism: Zea mays
Source: MapMan bin assignment (MapMan store resource 537)

Genes assigned to this bin (3):
- LOC100284094 (SNF4)
- LOC541867 (AKINbetagamma-1 protein kinase)
- LOC542544 (protein kinase AKINbetagamma-2)

MapMan bin: Protein modification > phosphorylation > CAMK protein kinase superfamily > SNF1-related SnRK1 kinase complex > regulatory subunit betagamma
Identifier: 18.4.5.1.4
Parent bin: Protein modification > phosphorylation > CAMK protein kinase superfamily > SNF1-related SnRK1 kinase complex
